PlantSEED subsystem: Starch degradation

Organism: Solanum tuberosum. PlantSEED functional roles with their genes and reactions; genes were assigned by protein similarity to curated Arabidopsis enzymes.

Hexokinase (EC 2.7.1.1)
  genes: PGSC0003DMP400023328, PGSC0003DMP400004477, PGSC0003DMP400000588, PGSC0003DMP400028894
  ATP + beta-D-Glucose <=> ADP + H+ + beta-D-Glucose 6-phosphate
  ATP + MANNOSE <=> ADP + H+ + D-mannose-6-phosphate
  ATP + alpha-D-Galactose <=> ADP + H+ + D-Galactose 1-phosphate
  ATP + alpha-D-Glucose <=> ADP + H+ + alpha-D-Glucose 6-phosphate
  ATP + beta-D-Fructose <=> ADP + H+ + beta-D-Fructose 6-phosphate
1,4-alpha-glucan phosphorylase (EC 2.4.1.1)
  genes: PGSC0003DMP400049372, PGSC0003DMP400054992
  Phosphate => Glucose-1-phosphate
Beta-amylase (EC 3.2.1.2)
  genes: PGSC0003DMP400041754, PGSC0003DMP400003321, PGSC0003DMP400035625, PGSC0003DMP400000367, PGSC0003DMP400045472, PGSC0003DMP400045401, PGSC0003DMP400018848, PGSC0003DMP400002800, PGSC0003DMP400021443
  H2O + CPD-13198 <=> Maltose + Amylopectin
  H2O => Maltose
  H2O => alpha-Maltose
  H2O + CPD-13198 <=> Maltose + Branched-Unphos-Amylopectin-Tails
Starch, water dikinase (EC 2.7.9.4)
  genes: PGSC0003DMP400013565
  H2O + ATP + Starch <=> Phosphate + AMP + 6-Phosphogluco-Amylopectins
Phosphoglucan, water dikinase (EC 2.7.9.5)
  genes: PGSC0003DMP400029040
  H2O + ATP + 6-Phosphogluco-Amylopectins <=> Phosphate + AMP + 6-Phosphoglc-3-Phosphoglc-Amylopectins
4-alpha-glucanotransferase (amylomaltase) (EC 2.4.1.25)
  genes: PGSC0003DMP400028998
  alpha-D-Glucose + Long-linear-glucans <=> 2 Short-glucans
  D-Glucose => Amylotriose
Alpha-amylase (EC 3.2.1.1)
  genes: PGSC0003DMP400014028, PGSC0003DMP400035807
  H2O + Long-linear-glucans <=> Short-glucans
  H2O + Starch <=> Large-branched-glucans
Phosphoglucan phosphatase DSP4/SEX4 (EC 3.1.3.-)
  genes: PGSC0003DMP400047519, PGSC0003DMP400026742
  H2O + 6-Phosphogluco-Amylopectins <=> Phosphate + CPD-13198
Starch debranching enzyme, isoamylase (EC 3.2.1.68)
  genes: PGSC0003DMP400012890, PGSC0003DMP400012889
  H2O + Branched-Unphos-Amylopectin-Tails <=> Amylopectin + Linear-Malto-Oligosaccharides

Class: Carbohydrates

MetaCyc pathways covered: starch degradation II